Biotin biosynthesis in Dendrosporobacter quercicolus

Class: Cofactor biosynthesis. Proteins placed by automatic annotation (unreviewed entries).

Sub-pathway: 7,8-diaminononanoate from 8-amino-7-oxononanoate (SAM route)
Step 1 of 1: adenosylmethionine--8-amino-7-oxononanoate transaminase (EC 2.6.1.62). Genes: bioA (SAMN04488502_11032, A0A1G9XU01)
  (8S)-8-amino-7-oxononanoate + S-adenosyl-L-methionine = S-adenosyl-4-methylsulfanyl-2-oxobutanoate + (7R,8S)-7,8-diammoniononanoate [RHEA:16861]

Sub-pathway: biotin from 7,8-diaminononanoate
Step 1 of 2: dethiobiotin synthase (EC 6.3.3.3). Genes: bioD (SAMN04488502_11033, A0A1G9XSS6)
  (7R,8S)-7,8-diammoniononanoate + CO2 + ATP = (4R,5S)-dethiobiotin + ADP + phosphate + 3 H(+) [RHEA:15805]
  (7R,8S)-8-amino-7-(carboxyamino)nonanoate + ATP = (4R,5S)-dethiobiotin + ADP + phosphate + H(+) [RHEA:63684]
Step 2 of 2: biotin synthase (EC 2.8.1.6). Genes: bioB (SAMN04488502_102157, A0A1G9QFT3), bioB (SAMN04488502_102156, A0A1G9QH38)
  (4R,5S)-dethiobiotin + (sulfur carrier)-SH + 2 reduced [2Fe-2S]-[ferredoxin] + 2 S-adenosyl-L-methionine = (sulfur carrier)-H + biotin + 2 5'-deoxyadenosine + 2 L-methionine + 2 oxidized [2Fe-2S]-[ferredoxin] [RHEA:22060]

Not placed at a step:
Member: malonyl-[acyl-carrier protein] O-methyltransferase (EC 2.1.1.197). Genes: bioC (SAMN04488502_101251, A0A1G9L725)
  malonyl-[ACP] + S-adenosyl-L-methionine = malonyl-[ACP] methyl ester + S-adenosyl-L-homocysteine [RHEA:17105]
Member: 8-amino-7-oxononanoate synthase (EC 2.3.1.47). Genes: SAMN04488502_11034 (A0A1G9XSN1)
  6-carboxyhexanoyl-[ACP] + L-alanine + H(+) = (8S)-8-amino-7-oxononanoate + holo-[ACP] + CO2 [RHEA:42288]
